Organism: Sulfurimonas sediminis. Proteins placed by automatic annotation (unreviewed entries).

Sub-pathway: deamido-NAD(+) from nicotinate D-ribonucleotide
Step 1 of 1: nicotinate-nucleotide adenylyltransferase (EC 2.7.7.18). Genes: nadD (FJR45_02870, A0A7M1B2L2)
  nicotinate beta-D-ribonucleotide + ATP + H(+) = deamido-NAD(+) + diphosphate [RHEA:22860]

Sub-pathway: NAD(+) from deamido-NAD(+) (ammonia route)
Step 1 of 1: NAD(+) synthase (EC 6.3.1.5). Genes: nadE (FJR45_08010, A0A7M1B2L5)
  deamido-NAD(+) + NH4(+) + ATP = AMP + diphosphate + NAD(+) + H(+) [RHEA:21188]

Sub-pathway: iminoaspartate from L-aspartate (oxidase route)
Step 1 of 1: L-aspartate oxidase (EC 1.4.3.16). Genes: nadB (FJR45_11065, A0A7M1B3Y5)
  L-aspartate + O2 = iminosuccinate + H2O2 [RHEA:25876]

Not placed at a step:
Other members. Genes: nadA (FJR45_03860, A0A7M1B057), FJR45_03865 (A0A7M1B7L5)

Pathway: NAD(+) biosynthesis (cofactor biosynthesis) in Sulfurimonas sediminis.
